Nitrate reduction (assimilation) in Flagellimonas oceani

Class: Nitrogen metabolism. Proteins placed by automatic annotation (unreviewed entries).

Other members. Genes: nirB (GVT53_04730, A0A6G7IZM7)
